2-deoxy-D-ribose 1-phosphate degradation in Naegleria gruberi

Class: Carbohydrate degradation. Proteins placed by automatic annotation (unreviewed entries).

Sub-pathway: D-glyceraldehyde 3-phosphate and acetaldehyde from 2-deoxy-alpha-D-ribose 1-phosphate
Step 2 of 2: deoxyribose-phosphate aldolase (EC 4.1.2.4). Genes: NAEGRDRAFT_4090 (D2VGV4)
  2-deoxy-D-ribose 5-phosphate = D-glyceraldehyde 3-phosphate + acetaldehyde [RHEA:12821]
